Organism: Thiomicrorhabdus xiamenensis. Proteins placed by automatic annotation (unreviewed entries).

Member: glycerol-3-phosphate dehydrogenase [NAD(P)(+)] (EC 1.1.1.94); glycerol-3-phosphate dehydrogenase (NAD(+)) (EC 1.1.1.8). Genes: gpsA (HQN79_01485, A0A7D4SZ29)
  sn-glycerol 3-phosphate + NAD(+) = dihydroxyacetone phosphate + NADH + H(+) [RHEA:11092]
  sn-glycerol 3-phosphate + NADP(+) = dihydroxyacetone phosphate + NADPH + H(+) [RHEA:11096]

Pathway: glycerophospholipid metabolism (membrane lipid metabolism) in Thiomicrorhabdus xiamenensis.
